LPS core biosynthesis in Bradyrhizobium hipponense

Class: Bacterial outer membrane biogenesis. Proteins placed by automatic annotation (unreviewed entries).

Member: D-glycero-beta-D-manno-heptose-7-phosphate kinase (EC 2.7.1.167); D-glycero-beta-D-manno-heptose 1-phosphate adenylyltransferase (EC 2.7.7.70). Genes: rfaE1 (FXV83_11110, A0A5S4YR31)
  D-glycero-beta-D-manno-heptose 7-phosphate + ATP = D-glycero-beta-D-manno-heptose 1,7-bisphosphate + ADP + H(+) [RHEA:27473]
  D-glycero-beta-D-manno-heptose 1-phosphate + ATP + H(+) = ADP-D-glycero-beta-D-manno-heptose + diphosphate [RHEA:27465]
Member: lipid IVA 3-deoxy-D-manno-octulosonic acid transferase (EC 2.4.99.12). Genes: FXV83_34650 (A0A5S4YDJ5)
  lipid IVA (E. coli) + CMP-3-deoxy-beta-D-manno-octulosonate = alpha-Kdo-(2->6)-lipid IVA (E. coli) + CMP + H(+) [RHEA:28066]
